Oropetium_20150105_15961 targets
Oropetium thomaeum, PlantRegMap

Method: promoter scan with the factor's binding motif, no further support

Genes with the motif in their promoter (254):
Oropetium_20150105_00156, Oropetium_20150105_00182, Oropetium_20150105_00261, Oropetium_20150105_00484, Oropetium_20150105_00485, Oropetium_20150105_00713, Oropetium_20150105_00871, Oropetium_20150105_01142, Oropetium_20150105_01221, Oropetium_20150105_01278, Oropetium_20150105_01330, Oropetium_20150105_01422, Oropetium_20150105_01503, Oropetium_20150105_01523, Oropetium_20150105_01712, Oropetium_20150105_01718, Oropetium_20150105_01775, Oropetium_20150105_01779, Oropetium_20150105_01878, Oropetium_20150105_01991, Oropetium_20150105_02002, Oropetium_20150105_02123, Oropetium_20150105_02358, Oropetium_20150105_02462, Oropetium_20150105_02467,
Oropetium_20150105_02609, Oropetium_20150105_02614, Oropetium_20150105_02762, Oropetium_20150105_02772, Oropetium_20150105_02773, Oropetium_20150105_02808, Oropetium_20150105_02880, Oropetium_20150105_02958, Oropetium_20150105_02962, Oropetium_20150105_03115, Oropetium_20150105_03322, Oropetium_20150105_03824, Oropetium_20150105_03836, Oropetium_20150105_03862, Oropetium_20150105_03924, Oropetium_20150105_04003, Oropetium_20150105_04026, Oropetium_20150105_04027, Oropetium_20150105_04350, Oropetium_20150105_04490, Oropetium_20150105_04509, Oropetium_20150105_04710, Oropetium_20150105_04834, Oropetium_20150105_04865, Oropetium_20150105_04879,
Oropetium_20150105_04887, Oropetium_20150105_05124, Oropetium_20150105_05459, Oropetium_20150105_05863, Oropetium_20150105_05961, Oropetium_20150105_06006, Oropetium_20150105_06007, Oropetium_20150105_06019, Oropetium_20150105_06049, Oropetium_20150105_06140, Oropetium_20150105_06175, Oropetium_20150105_06356, Oropetium_20150105_06422, Oropetium_20150105_06603, Oropetium_20150105_06658, Oropetium_20150105_06679, Oropetium_20150105_06776, Oropetium_20150105_06827, Oropetium_20150105_06903, Oropetium_20150105_07024, Oropetium_20150105_07025, Oropetium_20150105_07227, Oropetium_20150105_07262, Oropetium_20150105_07471, Oropetium_20150105_07540,
Oropetium_20150105_07636, Oropetium_20150105_07711, Oropetium_20150105_07841, Oropetium_20150105_08081, Oropetium_20150105_08186, Oropetium_20150105_08501, Oropetium_20150105_08528, Oropetium_20150105_08664, Oropetium_20150105_08734, Oropetium_20150105_08801, Oropetium_20150105_08907, Oropetium_20150105_08916, Oropetium_20150105_09073, Oropetium_20150105_09246, Oropetium_20150105_09247, Oropetium_20150105_09334, Oropetium_20150105_09420, Oropetium_20150105_09552, Oropetium_20150105_09572, Oropetium_20150105_09583, Oropetium_20150105_09672, Oropetium_20150105_10122, Oropetium_20150105_10164, Oropetium_20150105_10171, Oropetium_20150105_10526,
Oropetium_20150105_10681, Oropetium_20150105_10723, Oropetium_20150105_10735, Oropetium_20150105_10853, Oropetium_20150105_10937, Oropetium_20150105_11005, Oropetium_20150105_11020, Oropetium_20150105_11021, Oropetium_20150105_11084, Oropetium_20150105_11182, Oropetium_20150105_11224, Oropetium_20150105_11392, Oropetium_20150105_11408, Oropetium_20150105_11430, Oropetium_20150105_11523, Oropetium_20150105_11668, Oropetium_20150105_11799, Oropetium_20150105_11932, Oropetium_20150105_12010, Oropetium_20150105_12143, Oropetium_20150105_12249, Oropetium_20150105_12345, Oropetium_20150105_12639, Oropetium_20150105_12972, Oropetium_20150105_12973,
Oropetium_20150105_13098, Oropetium_20150105_13121, Oropetium_20150105_13149, Oropetium_20150105_13183, Oropetium_20150105_13240, Oropetium_20150105_13411, Oropetium_20150105_13619, Oropetium_20150105_13646, Oropetium_20150105_13680, Oropetium_20150105_13891, Oropetium_20150105_13944, Oropetium_20150105_14001, Oropetium_20150105_14041, Oropetium_20150105_14058, Oropetium_20150105_14264, Oropetium_20150105_14388, Oropetium_20150105_14505, Oropetium_20150105_14648, Oropetium_20150105_14649, Oropetium_20150105_14823, Oropetium_20150105_14912, Oropetium_20150105_15131, Oropetium_20150105_15383, Oropetium_20150105_15389, Oropetium_20150105_15390,
Oropetium_20150105_15396, Oropetium_20150105_15428, Oropetium_20150105_15651, Oropetium_20150105_15692, Oropetium_20150105_16015, Oropetium_20150105_16126, Oropetium_20150105_16346, Oropetium_20150105_16499, Oropetium_20150105_16608, Oropetium_20150105_16717, Oropetium_20150105_16823, Oropetium_20150105_16840, Oropetium_20150105_16932, Oropetium_20150105_17057, Oropetium_20150105_17151, Oropetium_20150105_17168, Oropetium_20150105_17317, Oropetium_20150105_17487, Oropetium_20150105_17559, Oropetium_20150105_17636, Oropetium_20150105_17716, Oropetium_20150105_17801, Oropetium_20150105_17827, Oropetium_20150105_17851, Oropetium_20150105_17996,
Oropetium_20150105_18125, Oropetium_20150105_18145, Oropetium_20150105_18343, Oropetium_20150105_18459, Oropetium_20150105_18477, Oropetium_20150105_18490, Oropetium_20150105_18886, Oropetium_20150105_19396, Oropetium_20150105_19429, Oropetium_20150105_19675, Oropetium_20150105_19910, Oropetium_20150105_19917, Oropetium_20150105_20011, Oropetium_20150105_20436, Oropetium_20150105_20665, Oropetium_20150105_21241, Oropetium_20150105_21268, Oropetium_20150105_21283, Oropetium_20150105_21284, Oropetium_20150105_21572, Oropetium_20150105_21573, Oropetium_20150105_21710, Oropetium_20150105_21823, Oropetium_20150105_21890, Oropetium_20150105_22517,
Oropetium_20150105_22545, Oropetium_20150105_22647, Oropetium_20150105_22710, Oropetium_20150105_23222, Oropetium_20150105_23274, Oropetium_20150105_23355, Oropetium_20150105_23867, Oropetium_20150105_24001, Oropetium_20150105_24126, Oropetium_20150105_24217, Oropetium_20150105_24243, Oropetium_20150105_24398, Oropetium_20150105_24402, Oropetium_20150105_24503, Oropetium_20150105_24504, Oropetium_20150105_24581, Oropetium_20150105_24619, Oropetium_20150105_24877, Oropetium_20150105_24926, Oropetium_20150105_24963, Oropetium_20150105_25163, Oropetium_20150105_25254, Oropetium_20150105_25535, Oropetium_20150105_25548, Oropetium_20150105_25855,
Oropetium_20150105_25892, Oropetium_20150105_25934, Oropetium_20150105_26111, Oropetium_20150105_26204, Oropetium_20150105_26293, Oropetium_20150105_26310, Oropetium_20150105_26385, Oropetium_20150105_26461, Oropetium_20150105_26509, Oropetium_20150105_26618, Oropetium_20150105_26624, Oropetium_20150105_26867, Oropetium_20150105_26981, Oropetium_20150105_26988, Oropetium_20150105_27129, Oropetium_20150105_27168, Oropetium_20150105_27291, Oropetium_20150105_27326, Oropetium_20150105_27339, Oropetium_20150105_27837, Oropetium_20150105_27881, Oropetium_20150105_28020, Oropetium_20150105_28157, Oropetium_20150105_28159, Oropetium_20150105_28205,
Oropetium_20150105_28233, Oropetium_20150105_28310, Oropetium_20150105_28349, Oropetium_20150105_28426
